Thiamine metabolism - Xanthomonas euroxanthea
KEGG pathway xeu00730
Organism: Xanthomonas euroxanthea (Prokaryotes > Bacteria > other Gammaproteobacteria > Xanthomonas)
Genes are placed on KEGG's reference pathway by orthology. The organism may not use every step.
Class: Metabolism > Metabolism of cofactors and vitamins

Thiamine biosynthesis, prokaryotes, AIR (+ DXP/tyrosine) => TMP/TPP (module M00127, partly present):
Step 1: Sulfur-carrier protein => Adenylyl-[sulfur-carrier protein]. Reaction R07459. No gene is listed for this step.
Step 2: Adenylyl-[sulfur-carrier protein] => Thiocarboxy-[sulfur-carrier protein]. Reaction R07461. No gene is listed for this step.
Step 3: New starting compound: L-Tyrosine => Iminoglycine. Reaction R10246. No gene is listed for this step.
Step 4: 1-Deoxy-D-xylulose 5-phosphate + Iminoglycine + Thiocarboxy-[sulfur-carrier protein] => 2-[(2R,5Z)-2-Carboxy-4-methylthiazol-5(2H)-ylidene]ethyl phosphate. 1-Deoxy-D-xylulose 5-phosphate + Iminoglycine + Thiocarboxy-[sulfur-carrier protein] <=> 2-[(2R,5Z)-2-Carboxy-4-methylthiazol-5(2H)-ylidene]ethyl phosphate + Sulfur-carrier protein + 2 H2O (R10247, EC 2.8.1.10). Catalysed by thiazole synthase: XSP_003140.
Step 5: 2-[(2R,5Z)-2-Carboxy-4-methylthiazol-5(2H)-ylidene]ethyl phosphate => 2-(2-Carboxy-4-methylthiazol-5-yl)ethyl phosphate. Reaction R09977. No gene is listed for this step.
Step 6: New starting compound: Aminoimidazole ribotide => 4-Amino-2-methyl-5-(phosphooxymethyl)pyrimidine. Aminoimidazole ribotide + S-Adenosyl-L-methionine <=> 4-Amino-2-methyl-5-(phosphooxymethyl)pyrimidine + 5'-Deoxyadenosine + L-Methionine + Formate + CO (R03472, EC 4.1.99.17). Catalysed by phosphomethylpyrimidine synthase: thiC (XSP_003286).
Step 7: 4-Amino-2-methyl-5-(phosphooxymethyl)pyrimidine => 4-Amino-5-hydroxymethyl-2-methylpyrimidine diphosphate. ATP + 4-Amino-2-methyl-5-(phosphooxymethyl)pyrimidine <=> ADP + 4-Amino-5-hydroxymethyl-2-methylpyrimidine diphosphate (R04509, EC 2.7.4.7). Catalysed by hydroxymethylpyrimidine/phosphomethylpyrimidine kinase: thiD (XSP_001852).
Step 8: 4-Amino-5-hydroxymethyl-2-methylpyrimidine diphosphate + 2-(2-Carboxy-4-methylthiazol-5-yl)ethyl phosphate => Thiamin monophosphate. 4-Amino-5-hydroxymethyl-2-methylpyrimidine diphosphate + 2-(2-Carboxy-4-methylthiazol-5-yl)ethyl phosphate <=> Thiamin monophosphate + Diphosphate + CO2 (R10712, EC 2.5.1.3). Catalysed by thiamine-phosphate pyrophosphorylase: XSP_003253.
Step 9: Thiamin monophosphate => Thiamin diphosphate. ATP + Thiamin monophosphate <=> ADP + Thiamin diphosphate (R00617, EC 2.7.4.16). Catalysed by thiamine-monophosphate kinase: thiL (XSP_003347).

Thiamine salvage pathway, HMP/HET => TMP (module M00899, partly present):
Step 1: 5-(2-Hydroxyethyl)-4-methylthiazole => 4-Methyl-5-(2-phosphooxyethyl)thiazole. Reaction R04448. No gene is listed for this step.
Step 2: New starting compound: 4-Amino-5-hydroxymethyl-2-methylpyrimidine => 4-Amino-2-methyl-5-(phosphooxymethyl)pyrimidine. ATP + 4-Amino-5-hydroxymethyl-2-methylpyrimidine <=> ADP + 4-Amino-2-methyl-5-(phosphooxymethyl)pyrimidine (R03471, EC 2.7.1.49). Catalysed by hydroxymethylpyrimidine/phosphomethylpyrimidine kinase: thiD.
Step 3: 4-Amino-2-methyl-5-(phosphooxymethyl)pyrimidine => 4-Amino-5-hydroxymethyl-2-methylpyrimidine diphosphate. Reaction R04509 (thiD), as in step 7 of module M00127.
Step 4: 4-Amino-5-hydroxymethyl-2-methylpyrimidine diphosphate + 4-Methyl-5-(2-phosphooxyethyl)thiazole => Thiamin monophosphate. 4-Amino-5-hydroxymethyl-2-methylpyrimidine diphosphate + 4-Methyl-5-(2-phosphooxyethyl)thiazole <=> Diphosphate + Thiamin monophosphate (R03223, EC 2.5.1.3). Catalysed by thiamine-phosphate pyrophosphorylase: XSP_003253.

Further reactions:
  Thiamin monophosphate => Thiamine. Thiamin monophosphate + H2O <=> Thiamine + Orthophosphate (R02135, EC 3.1.3.1, 3.1.3.100). Catalysed by alkaline phosphatase: XSP_002705; ribosome biogenesis GTPase / thiamine phosphate phosphatase: rsgA (XSP_003330).
  Thiamin diphosphate => Thiamin monophosphate. Thiamin diphosphate + H2O <=> Thiamin monophosphate + Orthophosphate (R00615, EC 3.6.1.-). Catalysed by ribosome biogenesis GTPase / thiamine phosphate phosphatase: rsgA.
  Thiamin diphosphate => Thiamin triphosphate. Thiamin diphosphate + ADP <=> Thiamin triphosphate + AMP (R11319, EC 2.7.4.3). Catalysed by adenylate kinase: XSP_003275.
  D-Glyceraldehyde 3-phosphate + Pyruvate => 1-Deoxy-D-xylulose 5-phosphate. Pyruvate + D-Glyceraldehyde 3-phosphate <=> 1-Deoxy-D-xylulose 5-phosphate + CO2 (R05636, EC 2.2.1.7). Catalysed by 1-deoxy-D-xylulose-5-phosphate synthase: dxs (XSP_002548).

Compounds on the reference map, across all species:
NAD+; Pyridoxal phosphate; Pyruvate; Glycine; Thiamin diphosphate; L-Tyrosine; L-Cysteine; D-Glyceraldehyde 3-phosphate; Thiamine; Thiamin monophosphate; 4-Amino-5-hydroxymethyl-2-methylpyrimidine; Thiamine acetic acid; Thiamin triphosphate; Aminoimidazole ribotide; 5-(2-Hydroxyethyl)-4-methylthiazole; 4-Methyl-5-(2-phosphooxyethyl)thiazole; 4-Amino-2-methyl-5-(phosphooxymethyl)pyrimidine; 4-Amino-5-hydroxymethyl-2-methylpyrimidine diphosphate; Thiamine aldehyde; 1-Deoxy-D-xylulose 5-phosphate; Iminoglycine; Sulfur-carrier protein; [Enzyme]-cysteine; [Enzyme]-S-sulfanylcysteine; Adenylyl-[sulfur-carrier protein]; Thiocarboxy-[sulfur-carrier protein]; N-Formyl-4-amino-5-aminomethyl-2-methylpyrimidine; 2-[(2R,5Z)-2-Carboxy-4-methylthiazol-5(2H)-ylidene]ethyl phosphate; 2-(2-Carboxy-4-methylthiazol-5-yl)ethyl phosphate; 4-Amino-5-aminomethyl-2-methylpyrimidine; ADP-5-ethyl-4-methylthiazole-2-carboxylate

Related pathways:
  Glycolysis / Gluconeogenesis; Purine metabolism; Glycine, serine and threonine metabolism; Cysteine and methionine metabolism; Phenylalanine, tyrosine and tryptophan biosynthesis; Vitamin B6 metabolism
